Peptidoglycan biosynthesis in Bradyrhizobium oligotrophicum S58

Class: Cell wall biogenesis. Proteins placed by automatic annotation (unreviewed entries).

Member: D-alanine--D-alanine ligase (EC 6.3.2.4). Genes: ddl (S58_47990, M4ZA82)
  2 D-alanine + ATP = D-alanyl-D-alanine + ADP + phosphate + H(+) [RHEA:11224]
Member: UDP-N-acetylmuramate dehydrogenase (EC 1.3.1.98). Genes: murB (S58_19590, M4Z4W2)
  UDP-N-acetyl-alpha-D-muramate + NADP(+) = UDP-N-acetyl-3-O-(1-carboxyvinyl)-alpha-D-glucosamine + NADPH + H(+) [RHEA:12248]
Member: glutamate racemase (EC 5.1.1.3). Genes: murI (S58_48140, M4ZA96)
  L-glutamate = D-glutamate [RHEA:12813]
Member: UDP-N-acetylmuramoyl-L-alanine--D-glutamate ligase (EC 6.3.2.9). Genes: murD (S58_19550, M4Z4N0)
  UDP-N-acetyl-alpha-D-muramoyl-L-alanine + D-glutamate + ATP = UDP-N-acetyl-alpha-D-muramoyl-L-alanyl-D-glutamate + ADP + phosphate + H(+) [RHEA:16429]
Member: UDP-N-acetylglucosamine 1-carboxyvinyltransferase (EC 2.5.1.7). Genes: murA (S58_08150, M4Z240), murA (S58_00090, M4ZIB1)
  phosphoenolpyruvate + UDP-N-acetyl-alpha-D-glucosamine = UDP-N-acetyl-3-O-(1-carboxyvinyl)-alpha-D-glucosamine + phosphate [RHEA:18681]
Member: UDP-N-acetylmuramate--L-alanine ligase (EC 6.3.2.8). Genes: murC (S58_19580, M4ZP09)
  UDP-N-acetyl-alpha-D-muramate + L-alanine + ATP = UDP-N-acetyl-alpha-D-muramoyl-L-alanine + ADP + phosphate + H(+) [RHEA:23372]
Member: UDP-N-acetylmuramoyl-L-alanyl-D-glutamate--2,6-diaminopimelate ligase (EC 6.3.2.13). Genes: murE (S58_19520, M4Z490)
  UDP-N-acetyl-alpha-D-muramoyl-L-alanyl-D-glutamate + meso-2,6-diaminopimelate + ATP = UDP-N-acetyl-alpha-D-muramoyl-L-alanyl-gamma-D-glutamyl-meso-2,6-diaminopimelate + ADP + phosphate + H(+) [RHEA:23676]
Member: peptidoglycan glycosyltransferase (EC 2.4.99.28). Genes: S58_39610 (M4Z8H2), S58_49020 (M4ZBN8), mtgA (S58_70870, M4ZGU1), S58_71220 (M4ZGY1), S58_36720 (M4ZTP9)
  [GlcNAc-(1->4)-Mur2Ac(oyl-L-Ala-gamma-D-Glu-L-Lys-D-Ala-D-Ala)](n)-di-trans,octa-cis-undecaprenyl diphosphate + beta-D-GlcNAc-(1->4)-Mur2Ac(oyl-L-Ala-gamma-D-Glu-L-Lys-D-Ala-D-Ala)-di-trans,octa-cis-undecaprenyl diphosphate = [GlcNAc-(1->4)-Mur2Ac(oyl-L-Ala-gamma-D-Glu-L-Lys-D-Ala-D-Ala)](n+1)-di-trans,octa-cis-undecaprenyl diphosphate + di-trans,octa-cis-undecaprenyl diphosphate + H(+) [RHEA:23708]
Member: phospho-N-acetylmuramoyl-pentapeptide-transferase (EC 2.7.8.13). Genes: mraY (S58_19540, M4Z4V8)
  UDP-N-acetyl-alpha-D-muramoyl-L-alanyl-gamma-D-glutamyl-meso-2,6-diaminopimeloyl-D-alanyl-D-alanine + di-trans,octa-cis-undecaprenyl phosphate = di-trans,octa-cis-undecaprenyl diphospho-N-acetyl-alpha-D-muramoyl-L-alanyl-D-glutamyl-meso-2,6-diaminopimeloyl-D-alanyl-D-alanine + UMP [RHEA:28386]
Member: undecaprenyldiphospho-muramoylpentapeptide beta-N-acetylglucosaminyltransferase (EC 2.4.1.227). Genes: murG (S58_19570, M4Z495)
  di-trans,octa-cis-undecaprenyl diphospho-N-acetyl-alpha-D-muramoyl-L-alanyl-D-glutamyl-meso-2,6-diaminopimeloyl-D-alanyl-D-alanine + UDP-N-acetyl-alpha-D-glucosamine = di-trans,octa-cis-undecaprenyl diphospho-[N-acetyl-alpha-D-glucosaminyl-(1->4)]-N-acetyl-alpha-D-muramoyl-L-alanyl-D-glutamyl-meso-2,6-diaminopimeloyl-D-alanyl-D-alanine + UDP + H(+) [RHEA:31227]
Other members. Genes: murJ (S58_00370, M4YZV1), S58_03530 (M4Z0E6), S58_05140 (M4Z0U9), S58_06320 (M4Z1Y7), S58_11860 (M4Z329), S58_13010 (M4Z3A9), S58_18710 (M4Z3F2), S58_19160 (M4Z3I7), S58_15780 (M4Z3Y9), S58_19770 (M4Z4B4), murJ (S58_25430, M4Z5J3), S58_53860 (M4ZC50), S58_52320 (M4ZCK9), S58_62980 (M4ZEJ7), S58_70340 (M4ZGX9), S58_01960 (M4ZIX6), S58_09740 (M4ZL65), S58_38710 (M4ZU69), S58_41190 (M4ZUY5), S58_65730 (M5A151)
